Urate degradation in Scedosporium apiospermum

Class: Purine metabolism. Proteins placed by automatic annotation (unreviewed entries).

Sub-pathway: (S)-allantoin from urate
Step 1 of 3: factor independent urate hydroxylase (EC 1.7.3.3). Genes: SAPIO_CDS2119 (A0A084GDA3)
  urate + O2 + H2O = 5-hydroxyisourate + H2O2 [RHEA:21368]
